Target: Lrrc17
Organism: Rattus norvegicus (translated from human by orthology)
Evidence: text mining, prediction, high-throughput screens or automatic expansion of pathway diagrams; not curated as such by hand
Identifier: F7ESW9

Text-mined or predicted regulation:
- Transcription factors without a cited paper, each regulates transcription of Lrrc17: Prdm14 [PAZAR, DoRothEA confidence D]